Organism: Oropetium thomaeum
Source: MapMan bin assignment (PLAZA 5.0)

Genes assigned to this bin (1):
- Ot_Chr2_g15917

MapMan bin: Solute transport > carrier-mediated transport > APC superfamily > proton:urea symporter (DUR)
Identifier: 24.2.3.7
Parent bin: Solute transport > carrier-mediated transport > APC superfamily
